L-serine biosynthesis in Chryseobacterium scophthalmum

Class: Amino-acid biosynthesis. Proteins placed by automatic annotation (unreviewed entries).

Sub-pathway: L-serine from 3-phospho-D-glycerate
Step 2 of 3: phosphoserine transaminase (EC 2.6.1.52). Genes: serC (SAMN05421769_0810, A0A1N6EYD7)
  O-phospho-L-serine + 2-oxoglutarate = 3-phosphooxypyruvate + L-glutamate [RHEA:14329]
  4-(phosphooxy)-L-threonine + 2-oxoglutarate = (R)-3-hydroxy-2-oxo-4-phosphooxybutanoate + L-glutamate [RHEA:16573]
